One subsystem of KBase model GCF_000014245.1, a genome-scale metabolic model of Chelativorans sp. BNC1: 57 reactions and 106 genes.
The model file names no subsystems; reactions are grouped by the subsystem or pathway that their identifiers have in BiGG, VMH, KEGG or MetaCyc, so a group may be only a fragment of its pathway.

1. Transport of dicarboxylates, extracellular, EC 2.A.56.-.-
   H+ [extracellular space] + Fumarate [extracellular space] ⇌ H+ [cytosol] + Fumarate [cytosol]
   Genes: MESO_RS16605 and MESO_RS01940 and MESO_RS03460 and MESO_RS20060 and MESO_RS05685 and MESO_RS14520 and MESO_RS03495 and MESO_RS16455 and MESO_RS20565

2. Transport of succinate, extracellular, EC 2.A.56.-.-
   Succinate [extracellular space] + H+ [extracellular space] ⇌ Succinate [cytosol] + H+ [cytosol]
   Genes: MESO_RS16605 and MESO_RS01940 and MESO_RS03460 and MESO_RS20060 and MESO_RS05685 and MESO_RS14520 and MESO_RS03495 and MESO_RS16455 and MESO_RS20565

3. Lead (Pb+2) ABC transporter
   H2O [cytosol] + ATP [cytosol] + Pb [cytosol] → ADP [cytosol] + Phosphate [cytosol] + H+ [cytosol] + Pb [extracellular space]
   Genes: MESO_RS01645 and MESO_RS00130 and MESO_RS16195 and MESO_RS00530 and MESO_RS15280

4. glycine transport in/out via proton symport, EC 2.A.3.1.-
   Glycine [extracellular space] + H+ [extracellular space] ⇌ Glycine [cytosol] + H+ [cytosol]
   Genes: MESO_RS21430

5. oligopeptide-transporting ATPase, EC 3.6.3.23, 3.A.1.5.-
   H2O [cytosol] + ATP [cytosol] + L-alanylglycine [extracellular space] → ADP [cytosol] + Phosphate [cytosol] + H+ [cytosol] + L-alanylglycine [cytosol]
   Genes: (MESO_RS20680 and MESO_RS15060 and MESO_RS20625 and MESO_RS02080 and MESO_RS17665 and MESO_RS22745 and MESO_RS11655) or (MESO_RS04060 and MESO_RS20635 and MESO_RS11045 and MESO_RS13830 and MESO_RS01870) or (MESO_RS20150 and MESO_RS02075 and MESO_RS17660 and MESO_RS11170 and MESO_RS11650 and MESO_RS03765 and MESO_RS04540 and MESO_RS11040 and MESO_RS13835 and MESO_RS22740) or (MESO_RS20675 and MESO_RS02030 and MESO_RS13955 and MESO_RS11635 and MESO_RS11630 and MESO_RS20165) or (MESO_RS15185 and MESO_RS11055 and MESO_RS04050 and MESO_RS20640 and MESO_RS01880 and MESO_RS04555 and MESO_RS17640)

6. Dipeptide transport via ABC system (ala-thr), EC 3.A.1.5.-
   H2O [cytosol] + ATP [cytosol] + ala-L-Thr-L [extracellular space] → ADP [cytosol] + Phosphate [cytosol] + H+ [cytosol] + ala-L-Thr-L [cytosol]
   Genes: (MESO_RS20680 and MESO_RS15060 and MESO_RS20625 and MESO_RS02080 and MESO_RS17665 and MESO_RS22745 and MESO_RS11655) or (MESO_RS04060 and MESO_RS20635 and MESO_RS11045 and MESO_RS13830 and MESO_RS01870) or (MESO_RS20150 and MESO_RS02075 and MESO_RS11170 and MESO_RS17660 and MESO_RS11650 and MESO_RS03765 and MESO_RS04540 and MESO_RS11040 and MESO_RS13835 and MESO_RS22740) or (MESO_RS20675 and MESO_RS02030 and MESO_RS13955 and MESO_RS11635 and MESO_RS11630 and MESO_RS20165) or (MESO_RS15185 and MESO_RS11055 and MESO_RS04050 and MESO_RS20640 and MESO_RS01880 and MESO_RS04555 and MESO_RS17640)

7. phosphate ABC transporter permease protein
   PPi [cytosol] + H+ [cytosol] → PPi [extracellular space] + H+ [extracellular space]
   Genes: MESO_RS08505

8. Dipeptide transport via ABC system (ala-glu), EC 3.A.1.5.-
   H2O [cytosol] + ATP [cytosol] + ala-L-glu-L [extracellular space] → ADP [cytosol] + Phosphate [cytosol] + H+ [cytosol] + ala-L-glu-L [cytosol]
   Genes: (MESO_RS20680 and MESO_RS15060 and MESO_RS20625 and MESO_RS02080 and MESO_RS17665 and MESO_RS22745 and MESO_RS11655) or (MESO_RS04060 and MESO_RS20635 and MESO_RS11045 and MESO_RS13830 and MESO_RS01870) or (MESO_RS20150 and MESO_RS02075 and MESO_RS17660 and MESO_RS11170 and MESO_RS11650 and MESO_RS03765 and MESO_RS04540 and MESO_RS11040 and MESO_RS13835 and MESO_RS22740) or (MESO_RS20675 and MESO_RS02030 and MESO_RS13955 and MESO_RS11635 and MESO_RS11630 and MESO_RS20165) or (MESO_RS15185 and MESO_RS11055 and MESO_RS04050 and MESO_RS20640 and MESO_RS01880 and MESO_RS04555 and MESO_RS17640)

9. oligopeptide-transporting ATPase, EC 3.6.3.23, 3.A.1.5.-
   H2O [cytosol] + ATP [cytosol] + Cys-Gly [extracellular space] → ADP [cytosol] + Phosphate [cytosol] + H+ [cytosol] + Cys-Gly [cytosol]
   Genes: (MESO_RS20680 and MESO_RS15060 and MESO_RS20625 and MESO_RS02080 and MESO_RS17665 and MESO_RS22745 and MESO_RS11655) or (MESO_RS04060 and MESO_RS20635 and MESO_RS11045 and MESO_RS13830 and MESO_RS01870) or (MESO_RS20150 and MESO_RS02075 and MESO_RS17660 and MESO_RS11170 and MESO_RS11650 and MESO_RS03765 and MESO_RS04540 and MESO_RS11040 and MESO_RS13835 and MESO_RS22740) or (MESO_RS20675 and MESO_RS02030 and MESO_RS13955 and MESO_RS11635 and MESO_RS11630 and MESO_RS20165) or (MESO_RS15185 and MESO_RS11055 and MESO_RS04050 and MESO_RS20640 and MESO_RS01880 and MESO_RS04555 and MESO_RS17640)

10. Ammonia transport via diffusion
   NH3 [extracellular space] ⇌ NH3 [cytosol]
   Genes: MESO_RS18165

11. oligopeptide-transporting ATPase, EC 3.6.3.23, 3.A.1.5.-
   H2O [cytosol] + ATP [cytosol] + Gly-Met [extracellular space] → ADP [cytosol] + Phosphate [cytosol] + H+ [cytosol] + Gly-Met [cytosol]
   Genes: (MESO_RS20680 and MESO_RS15060 and MESO_RS20625 and MESO_RS02080 and MESO_RS17665 and MESO_RS22745 and MESO_RS11655) or (MESO_RS04060 and MESO_RS20635 and MESO_RS11045 and MESO_RS13830 and MESO_RS01870) or (MESO_RS20150 and MESO_RS02075 and MESO_RS17660 and MESO_RS11170 and MESO_RS11650 and MESO_RS03765 and MESO_RS04540 and MESO_RS11040 and MESO_RS13835 and MESO_RS22740) or (MESO_RS20675 and MESO_RS02030 and MESO_RS13955 and MESO_RS11635 and MESO_RS11630 and MESO_RS20165) or (MESO_RS15185 and MESO_RS11055 and MESO_RS04050 and MESO_RS20640 and MESO_RS01880 and MESO_RS04555 and MESO_RS17640)

12. cytochrome oxidase bo3 (ubiquinol-8: 2.5 protons)
   0.5 O2 [cytosol] + 2.5 H+ [cytosol] + Ubiquinol-8 [cytosol] → H2O [cytosol] + 2.5 H+ [extracellular space] + Ubiquinone-8 [cytosol]
   Genes: MESO_RS19665 or MESO_RS19655 or MESO_RS19650 or MESO_RS19660 or (MESO_RS14045 and MESO_RS22335 and MESO_RS22330 and MESO_RS14040) or MESO_RS18215 or (MESO_RS12755 and MESO_RS12760)

13. oligopeptide-transporting ATPase, EC 3.6.3.23, 3.A.1.5.-
   H2O [cytosol] + ATP [cytosol] + ala-L-asp-L [extracellular space] → ADP [cytosol] + Phosphate [cytosol] + H+ [cytosol] + ala-L-asp-L [cytosol]
   Genes: (MESO_RS20680 and MESO_RS15060 and MESO_RS20625 and MESO_RS02080 and MESO_RS17665 and MESO_RS22745 and MESO_RS11655) or (MESO_RS04060 and MESO_RS20635 and MESO_RS11045 and MESO_RS13830 and MESO_RS01870) or (MESO_RS20150 and MESO_RS02075 and MESO_RS11170 and MESO_RS17660 and MESO_RS11650 and MESO_RS03765 and MESO_RS04540 and MESO_RS11040 and MESO_RS13835 and MESO_RS22740) or (MESO_RS20675 and MESO_RS02030 and MESO_RS13955 and MESO_RS11635 and MESO_RS11630 and MESO_RS20165) or (MESO_RS15185 and MESO_RS11055 and MESO_RS04050 and MESO_RS20640 and MESO_RS01880 and MESO_RS04555 and MESO_RS17640)

14. Gly-Phe ABC transporters, EC 3.A.1.5.-
   H2O [cytosol] + ATP [cytosol] + Gly-Phe [extracellular space] → ADP [cytosol] + Phosphate [cytosol] + H+ [cytosol] + Gly-Phe [cytosol]
   Genes: (MESO_RS20680 and MESO_RS15060 and MESO_RS20625 and MESO_RS02080 and MESO_RS17665 and MESO_RS22745 and MESO_RS11655) or (MESO_RS04060 and MESO_RS20635 and MESO_RS11045 and MESO_RS13830 and MESO_RS01870) or (MESO_RS20150 and MESO_RS02075 and MESO_RS17660 and MESO_RS11170 and MESO_RS11650 and MESO_RS03765 and MESO_RS04540 and MESO_RS11040 and MESO_RS13835 and MESO_RS22740) or (MESO_RS20675 and MESO_RS02030 and MESO_RS13955 and MESO_RS11635 and MESO_RS11630 and MESO_RS20165) or (MESO_RS15185 and MESO_RS11055 and MESO_RS04050 and MESO_RS20640 and MESO_RS01880 and MESO_RS04555 and MESO_RS17640)

15. Gly-Cys ABC transporters, EC 3.A.1.5.-
   H2O [cytosol] + ATP [cytosol] + Gly-Cys [extracellular space] → ADP [cytosol] + Phosphate [cytosol] + H+ [cytosol] + Gly-Cys [cytosol]
   Genes: (MESO_RS20680 and MESO_RS15060 and MESO_RS20625 and MESO_RS02080 and MESO_RS17665 and MESO_RS22745 and MESO_RS11655) or (MESO_RS04060 and MESO_RS20635 and MESO_RS11045 and MESO_RS13830 and MESO_RS01870) or (MESO_RS20150 and MESO_RS02075 and MESO_RS17660 and MESO_RS11170 and MESO_RS11650 and MESO_RS03765 and MESO_RS04540 and MESO_RS11040 and MESO_RS13835 and MESO_RS22740) or (MESO_RS20675 and MESO_RS02030 and MESO_RS13955 and MESO_RS11635 and MESO_RS11630 and MESO_RS20165) or (MESO_RS15185 and MESO_RS11055 and MESO_RS04050 and MESO_RS20640 and MESO_RS01880 and MESO_RS04555 and MESO_RS17640)

16. oligopeptide-transporting ATPase, EC 3.6.3.23, 3.A.1.5.-
   H2O [cytosol] + ATP [cytosol] + Gly-Gln [extracellular space] → ADP [cytosol] + Phosphate [cytosol] + H+ [cytosol] + Gly-Gln [cytosol]
   Genes: (MESO_RS20680 and MESO_RS15060 and MESO_RS20625 and MESO_RS02080 and MESO_RS17665 and MESO_RS22745 and MESO_RS11655) or (MESO_RS04060 and MESO_RS20635 and MESO_RS11045 and MESO_RS13830 and MESO_RS01870) or (MESO_RS20150 and MESO_RS02075 and MESO_RS17660 and MESO_RS11170 and MESO_RS11650 and MESO_RS03765 and MESO_RS04540 and MESO_RS11040 and MESO_RS13835 and MESO_RS22740) or (MESO_RS20675 and MESO_RS02030 and MESO_RS13955 and MESO_RS11635 and MESO_RS11630 and MESO_RS20165) or (MESO_RS15185 and MESO_RS11055 and MESO_RS04050 and MESO_RS20640 and MESO_RS01880 and MESO_RS04555 and MESO_RS17640)

17. allantoin transport in via proton symport
   H+ [extracellular space] + Allantoin [extracellular space] ⇌ H+ [cytosol] + Allantoin [cytosol]
   Genes: MESO_RS03440 and MESO_RS03430

18. ATP phosphohydrolase (vitamin B12-importing), EC 3.6.3.33
   H2O [cytosol] + ATP [cytosol] + Vitamin B12r [extracellular space] → ADP [cytosol] + Phosphate [cytosol] + H+ [cytosol] + Vitamin B12r [cytosol]
   Genes: MESO_RS12235 and MESO_RS12230 and MESO_RS12240

19. cytosine transport in via proton symport
   H+ [extracellular space] + Cytosine [extracellular space] ⇌ H+ [cytosol] + Cytosine [cytosol]
   Genes: MESO_RS03440 and MESO_RS03430

20. Thiamine transporter
   H+ [extracellular space] + Thiamin [extracellular space] ⇌ H+ [cytosol] + Thiamin [cytosol]
   Genes: MESO_RS03440 and MESO_RS03430

21. monosaccharide-transporting ATPase, EC 3.6.3.17
   H2O [cytosol] + ATP [cytosol] + Thyminose [extracellular space] → ADP [cytosol] + Phosphate [cytosol] + H+ [cytosol] + Thyminose [cytosol]
   Genes: MESO_RS21890 and MESO_RS09910 and MESO_RS20525 and MESO_RS09905 and MESO_RS17550 and MESO_RS09900 and MESO_RS20520

22. Inorganic phosphate transporter, EC 2.A.20.-.-
   Phosphate [cytosol] + H+ [cytosol] → Phosphate [extracellular space] + H+ [extracellular space]
   Genes: MESO_RS08505

23. ZN2t4
   Zn2+ [cytosol] + H+ [extracellular space] + K+ [extracellular space] ⇌ Zn2+ [extracellular space] + H+ [cytosol] + K+ [cytosol]
   Genes: MESO_RS05510 and MESO_RS00540

24. Gly-Try ABC transporters, EC 3.A.1.5.-
   H2O [cytosol] + ATP [cytosol] + Gly-Tyr [extracellular space] → ADP [cytosol] + Phosphate [cytosol] + H+ [cytosol] + Gly-Tyr [cytosol]
   Genes: (MESO_RS20680 and MESO_RS15060 and MESO_RS20625 and MESO_RS02080 and MESO_RS17665 and MESO_RS22745 and MESO_RS11655) or (MESO_RS04060 and MESO_RS20635 and MESO_RS11045 and MESO_RS13830 and MESO_RS01870) or (MESO_RS20150 and MESO_RS02075 and MESO_RS17660 and MESO_RS11170 and MESO_RS11650 and MESO_RS03765 and MESO_RS04540 and MESO_RS11040 and MESO_RS13835 and MESO_RS22740) or (MESO_RS20675 and MESO_RS02030 and MESO_RS13955 and MESO_RS11635 and MESO_RS11630 and MESO_RS20165) or (MESO_RS15185 and MESO_RS11055 and MESO_RS04050 and MESO_RS20640 and MESO_RS01880 and MESO_RS04555 and MESO_RS17640)

25. Proton sodium antiport
   H+ [cytosol] + Na+ [extracellular space] ⇌ H+ [extracellular space] + Na+ [cytosol]
   Genes: MESO_RS19175 or MESO_RS19175

26. Glycine betaine transport via proton symport, reversible, EC 2.A.1.6.-
   H+ [extracellular space] + BET [extracellular space] ⇌ H+ [cytosol] + BET [cytosol]
   Genes: MESO_RS21430

27. cobalt transport in/out via permease (no H+)
   Co2+ [cytosol] ⇌ Co2+ [extracellular space]
   Genes: MESO_RS06020

28. chlorideion transport out via diffusion
   Cl- [cytosol] ⇌ Cl- [extracellular space]
   Genes: MESO_RS06990

29. oligopeptide-transporting ATPase, EC 3.6.3.23, 3.A.1.5.-
   H2O [cytosol] + ATP [cytosol] + Ala-Leu [extracellular space] → ADP [cytosol] + Phosphate [cytosol] + H+ [cytosol] + Ala-Leu [cytosol]
   Genes: (MESO_RS20680 and MESO_RS15060 and MESO_RS20625 and MESO_RS02080 and MESO_RS17665 and MESO_RS22745 and MESO_RS11655) or (MESO_RS04060 and MESO_RS20635 and MESO_RS11045 and MESO_RS13830 and MESO_RS01870) or (MESO_RS20150 and MESO_RS02075 and MESO_RS17660 and MESO_RS11170 and MESO_RS11650 and MESO_RS03765 and MESO_RS04540 and MESO_RS11040 and MESO_RS13835 and MESO_RS22740) or (MESO_RS20675 and MESO_RS02030 and MESO_RS13955 and MESO_RS11635 and MESO_RS11630 and MESO_RS20165) or (MESO_RS15185 and MESO_RS11055 and MESO_RS04050 and MESO_RS20640 and MESO_RS01880 and MESO_RS04555 and MESO_RS17640)

30. nitrate-transporting ATPase, EC 3.6.3.26, 7.3.2.e
   H2O [cytosol] + ATP [cytosol] + Nitrate [extracellular space] → ADP [cytosol] + Phosphate [cytosol] + H+ [cytosol] + Nitrate [cytosol]
   Genes: MESO_RS23700 and MESO_RS16540 and MESO_RS16745 and MESO_RS05810 and MESO_RS19695 and MESO_RS12305 and MESO_RS16750 and MESO_RS05765

31. nitrate transport in via proton symport
   H+ [extracellular space] + Nitrate [extracellular space] ⇌ H+ [cytosol] + Nitrate [cytosol]
   Genes: MESO_RS09105

32. cadminum transport out via antiport
   H+ [extracellular space] + K+ [extracellular space] + Cd2+ [cytosol] ⇌ H+ [cytosol] + K+ [cytosol] + Cd2+ [extracellular space]
   Genes: MESO_RS05510 and MESO_RS00540

33. oligopeptide-transporting ATPase, EC 3.6.3.23
   H2O [cytosol] + ATP [cytosol] + gly-asp-L [extracellular space] → ADP [cytosol] + Phosphate [cytosol] + H+ [cytosol] + gly-asp-L [cytosol]
   Genes: (MESO_RS20680 and MESO_RS15060 and MESO_RS20625 and MESO_RS02080 and MESO_RS17665 and MESO_RS22745 and MESO_RS11655) or (MESO_RS04060 and MESO_RS20635 and MESO_RS11045 and MESO_RS13830 and MESO_RS01870) or (MESO_RS20150 and MESO_RS02075 and MESO_RS17660 and MESO_RS11170 and MESO_RS11650 and MESO_RS03765 and MESO_RS04540 and MESO_RS11040 and MESO_RS13835 and MESO_RS22740) or (MESO_RS20675 and MESO_RS02030 and MESO_RS13955 and MESO_RS11635 and MESO_RS11630 and MESO_RS20165) or (MESO_RS15185 and MESO_RS11055 and MESO_RS04050 and MESO_RS20640 and MESO_RS01880 and MESO_RS04555 and MESO_RS17640)

34. Dipeptide transport via ABC system (gly-pro-L), EC 3.A.1.5.-
   H2O [cytosol] + ATP [cytosol] + gly-pro-L [extracellular space] → ADP [cytosol] + Phosphate [cytosol] + H+ [cytosol] + gly-pro-L [cytosol]
   Genes: (MESO_RS20680 and MESO_RS15060 and MESO_RS20625 and MESO_RS02080 and MESO_RS17665 and MESO_RS22745 and MESO_RS11655) or (MESO_RS04060 and MESO_RS20635 and MESO_RS11045 and MESO_RS13830 and MESO_RS01870) or (MESO_RS20150 and MESO_RS02075 and MESO_RS11170 and MESO_RS17660 and MESO_RS11650 and MESO_RS03765 and MESO_RS04540 and MESO_RS11040 and MESO_RS13835 and MESO_RS22740) or (MESO_RS20675 and MESO_RS02030 and MESO_RS13955 and MESO_RS11635 and MESO_RS11630 and MESO_RS20165) or (MESO_RS15185 and MESO_RS11055 and MESO_RS04050 and MESO_RS20640 and MESO_RS01880 and MESO_RS04555 and MESO_RS17640)

35. sulfate transport in via proton symport, EC 2.A.53.-.-
   Sulfate [extracellular space] + H+ [extracellular space] ⇌ Sulfate [cytosol] + H+ [cytosol]
   Genes: MESO_RS18925 and MESO_RS05640 and MESO_RS13220

36. cytochrome-c oxidase (H+/e- = 2), EC 1.9.3.1
   0.5 O2 [cytosol] + 6 H+ [cytosol] + 2 Cytochrome c2+ [cytosol] ⇌ H2O [cytosol] + 4 H+ [extracellular space] + 2 Cytochrome c3+ [cytosol]
   Genes: MESO_RS15915 and MESO_RS15990 and MESO_RS05445 and MESO_RS05440 and MESO_RS15910 and MESO_RS05460

37. D-ribose transport out via ABC system, EC 3.A.1.2.-
   H2O [cytosol] + ATP [cytosol] + D-Ribose [cytosol] → ADP [cytosol] + Phosphate [cytosol] + H+ [cytosol] + D-Ribose [extracellular space]
   Genes: MESO_RS21890 and MESO_RS09910 and MESO_RS20525 and MESO_RS09905 and MESO_RS17550 and MESO_RS09900 and MESO_RS20520

38. Gly-Leu ABC transporters, EC 3.A.1.5.-
   H2O [cytosol] + ATP [cytosol] + Gly-Leu [extracellular space] → ADP [cytosol] + Phosphate [cytosol] + H+ [cytosol] + Gly-Leu [cytosol]
   Genes: (MESO_RS20680 and MESO_RS15060 and MESO_RS20625 and MESO_RS02080 and MESO_RS17665 and MESO_RS22745 and MESO_RS11655) or (MESO_RS04060 and MESO_RS20635 and MESO_RS11045 and MESO_RS13830 and MESO_RS01870) or (MESO_RS20150 and MESO_RS02075 and MESO_RS17660 and MESO_RS11170 and MESO_RS11650 and MESO_RS03765 and MESO_RS04540 and MESO_RS11040 and MESO_RS13835 and MESO_RS22740) or (MESO_RS20675 and MESO_RS02030 and MESO_RS13955 and MESO_RS11635 and MESO_RS11630 and MESO_RS20165) or (MESO_RS15185 and MESO_RS11055 and MESO_RS04050 and MESO_RS20640 and MESO_RS01880 and MESO_RS04555 and MESO_RS17640)

39. Biotin ABC transporter
   H2O [cytosol] + ATP [cytosol] + BIOT [extracellular space] → ADP [cytosol] + Phosphate [cytosol] + H+ [cytosol] + BIOT [cytosol]
   Genes: MESO_RS05615 and MESO_RS08215

40. ABC-type manganese permease complex, EC 3.6.3.35, 3.A.1.15.-, 7.2.2.c
   H2O [cytosol] + ATP [cytosol] + Mn2+ [extracellular space] → ADP [cytosol] + Phosphate [cytosol] + Mn2+ [cytosol] + H+ [cytosol]
   Genes: MESO_RS16200 and MESO_RS16210 and MESO_RS16215 and MESO_RS16205

41. O2 transport via diffusion
   O2 [extracellular space] ⇌ O2 [cytosol]

42. Vitamin ABC transport
   H2O [cytosol] + ATP [cytosol] + Vitamin B12 [extracellular space] → ADP [cytosol] + Phosphate [cytosol] + H+ [cytosol] + Vitamin B12 [cytosol]
   Genes: MESO_RS12235 and MESO_RS12230 and MESO_RS12240

43. choline transport via proton symport
   H+ [extracellular space] + Choline [extracellular space] ⇌ H+ [cytosol] + Choline [cytosol]
   Genes: MESO_RS14280 or MESO_RS21430

44. Dipeptide transport via ABC system (gly-glu)
   H2O [cytosol] + ATP [cytosol] + gly-glu-L [extracellular space] → ADP [cytosol] + Phosphate [cytosol] + H+ [cytosol] + gly-glu-L [cytosol]
   Genes: (MESO_RS20680 and MESO_RS15060 and MESO_RS20625 and MESO_RS02080 and MESO_RS17665 and MESO_RS22745 and MESO_RS11655) or (MESO_RS04060 and MESO_RS20635 and MESO_RS11045 and MESO_RS13830 and MESO_RS01870) or (MESO_RS20150 and MESO_RS02075 and MESO_RS17660 and MESO_RS11170 and MESO_RS11650 and MESO_RS03765 and MESO_RS04540 and MESO_RS11040 and MESO_RS13835 and MESO_RS22740) or (MESO_RS20675 and MESO_RS02030 and MESO_RS13955 and MESO_RS11635 and MESO_RS11630 and MESO_RS20165) or (MESO_RS15185 and MESO_RS11055 and MESO_RS04050 and MESO_RS20640 and MESO_RS01880 and MESO_RS04555 and MESO_RS17640)

45. oligopeptide-transporting ATPase, EC 3.6.3.23, 3.A.1.5.-
   H2O [cytosol] + ATP [cytosol] + Ala-Gln [extracellular space] → ADP [cytosol] + Phosphate [cytosol] + H+ [cytosol] + Ala-Gln [cytosol]
   Genes: (MESO_RS20680 and MESO_RS15060 and MESO_RS20625 and MESO_RS02080 and MESO_RS17665 and MESO_RS22745 and MESO_RS11655) or (MESO_RS04060 and MESO_RS20635 and MESO_RS11045 and MESO_RS13830 and MESO_RS01870) or (MESO_RS20150 and MESO_RS02075 and MESO_RS17660 and MESO_RS11170 and MESO_RS11650 and MESO_RS03765 and MESO_RS04540 and MESO_RS11040 and MESO_RS13835 and MESO_RS22740) or (MESO_RS20675 and MESO_RS02030 and MESO_RS13955 and MESO_RS11635 and MESO_RS11630 and MESO_RS20165) or (MESO_RS15185 and MESO_RS11055 and MESO_RS04050 and MESO_RS20640 and MESO_RS01880 and MESO_RS04555 and MESO_RS17640)

46. Uracil permease, EC 2.A.40.-.-
   H+ [extracellular space] + Uracil [extracellular space] ⇌ H+ [cytosol] + Uracil [cytosol]
   Genes: MESO_RS03440 and MESO_RS03430

47. Dipeptide transport via ABC system (met-ala), EC 3.A.1.5.-
   H2O [cytosol] + ATP [cytosol] + met-L-ala-L [extracellular space] → ADP [cytosol] + Phosphate [cytosol] + H+ [cytosol] + met-L-ala-L [cytosol]
   Genes: (MESO_RS20680 and MESO_RS15060 and MESO_RS20625 and MESO_RS02080 and MESO_RS17665 and MESO_RS22745 and MESO_RS11655) or (MESO_RS04060 and MESO_RS20635 and MESO_RS11045 and MESO_RS13830 and MESO_RS01870) or (MESO_RS20150 and MESO_RS02075 and MESO_RS11170 and MESO_RS17660 and MESO_RS11650 and MESO_RS03765 and MESO_RS04540 and MESO_RS11040 and MESO_RS13835 and MESO_RS22740) or (MESO_RS20675 and MESO_RS02030 and MESO_RS13955 and MESO_RS11635 and MESO_RS11630 and MESO_RS20165) or (MESO_RS15185 and MESO_RS11055 and MESO_RS04050 and MESO_RS20640 and MESO_RS01880 and MESO_RS04555 and MESO_RS17640)

48. Dipeptide transport via ABC system (gly-asn), EC 3.A.1.5.-
   H2O [cytosol] + ATP [cytosol] + gly-asn-L [extracellular space] → ADP [cytosol] + Phosphate [cytosol] + H+ [cytosol] + gly-asn-L [cytosol]
   Genes: (MESO_RS20680 and MESO_RS15060 and MESO_RS20625 and MESO_RS02080 and MESO_RS17665 and MESO_RS22745 and MESO_RS11655) or (MESO_RS04060 and MESO_RS20635 and MESO_RS11045 and MESO_RS13830 and MESO_RS01870) or (MESO_RS20150 and MESO_RS02075 and MESO_RS17660 and MESO_RS11170 and MESO_RS11650 and MESO_RS03765 and MESO_RS04540 and MESO_RS11040 and MESO_RS13835 and MESO_RS22740) or (MESO_RS20675 and MESO_RS02030 and MESO_RS13955 and MESO_RS11635 and MESO_RS11630 and MESO_RS20165) or (MESO_RS15185 and MESO_RS11055 and MESO_RS04050 and MESO_RS20640 and MESO_RS01880 and MESO_RS04555 and MESO_RS17640)

49. oligopeptide-transporting ATPase, EC 3.6.3.23, 3.A.1.5.-
   H2O [cytosol] + ATP [cytosol] + Ala-His [extracellular space] → ADP [cytosol] + Phosphate [cytosol] + H+ [cytosol] + Ala-His [cytosol]
   Genes: (MESO_RS20680 and MESO_RS15060 and MESO_RS20625 and MESO_RS02080 and MESO_RS17665 and MESO_RS22745 and MESO_RS11655) or (MESO_RS04060 and MESO_RS20635 and MESO_RS11045 and MESO_RS13830 and MESO_RS01870) or (MESO_RS20150 and MESO_RS02075 and MESO_RS17660 and MESO_RS11170 and MESO_RS11650 and MESO_RS03765 and MESO_RS04540 and MESO_RS11040 and MESO_RS13835 and MESO_RS22740) or (MESO_RS20675 and MESO_RS02030 and MESO_RS13955 and MESO_RS11635 and MESO_RS11630 and MESO_RS20165) or (MESO_RS15185 and MESO_RS11055 and MESO_RS04050 and MESO_RS20640 and MESO_RS01880 and MESO_RS04555 and MESO_RS17640)

50. CO2 transporter via diffusion
   CO2 [extracellular space] ⇌ CO2 [cytosol]

51. transport of 4-hydroxybenzyl alcohol [extraorganism-cytosol](passive)
   4-Hydroxy-benzylalcohol [cytosol] → 4-Hydroxy-benzylalcohol [extracellular space]

52. Copper transport via ABC system
   H2O [cytosol] + ATP [cytosol] + Cu2+ [extracellular space] → ADP [cytosol] + Phosphate [cytosol] + Cu2+ [cytosol] + H+ [cytosol]
   Genes: MESO_RS01645 and MESO_RS00130 and MESO_RS16195 and MESO_RS00530 and MESO_RS15280

53. Copper-transporting ATPase, EC 3.6.3.-, 3.6.3.4, 3.A.3.-.-
   H2O [cytosol] + ATP [cytosol] + Cu2+ [cytosol] → ADP [cytosol] + Phosphate [cytosol] + Cu2+ [extracellular space] + H+ [cytosol]
   Genes: MESO_RS01645 and MESO_RS00130 and MESO_RS16195 and MESO_RS00530 and MESO_RS15280

54. Mg2+-importing ATPase, EC 3.6.3.2, 7.2.2.m
   H2O [cytosol] + ATP [cytosol] + Mg [extracellular space] → ADP [cytosol] + Phosphate [cytosol] + H+ [cytosol] + Mg [cytosol]

55. magnesium transport in/out via permease (no H+), EC 1.A.35.-.-
   Mg [cytosol] ⇌ Mg [extracellular space]
   Genes: MESO_RS06020

56. EX_pro_L_e
   L-Proline [cytosol] ⇌ L-Proline [extracellular space]
   Genes: MESO_RS19720

57. L-proline transport in via proton symport
   H+ [extracellular space] + L-Proline [extracellular space] ⇌ H+ [cytosol] + L-Proline [cytosol]
   Genes: MESO_RS19720

Subsystem: Transport